Glycerol degradation via glycerol kinase pathway in Tunturiibacter empetritectus

Class: Polyol metabolism. Proteins placed by automatic annotation (unreviewed entries).

Sub-pathway: sn-glycerol 3-phosphate from glycerol
Step 1 of 1: glycerol kinase (EC 2.7.1.30). Genes: glpK (HDF08_002432, A0A852VJP6)
  glycerol + ATP = sn-glycerol 3-phosphate + ADP + H(+) [RHEA:21644]
